Aminoacyl-tRNA biosynthesis - Hymenobacter nivis
KEGG pathway hnv00970
Organism: Hymenobacter nivis (Prokaryotes > Bacteria > Bacteroidota > Hymenobacter)
Projected from a reference pathway through KEGG orthologs, so not all of it need apply to this organism.
Only part of this genome's gene assignments is listed here.
Class: Genetic Information Processing > Translation

[Reactions]
* L-Asparaginyl-tRNA(Asn) => L-Aspartyl-tRNA(Asn). L-Asparaginyl-tRNA(Asn) + L-Glutamate + Orthophosphate + ADP <=> L-Aspartyl-tRNA(Asn) + L-Glutamine + ATP + H2O (R04212, EC 6.3.5.6). Catalysed by aspartyl-tRNA(Asn)/glutamyl-tRNA(Gln) amidotransferase subunit A: gatA (DDQ68_13615); aspartyl-tRNA(Asn)/glutamyl-tRNA(Gln) amidotransferase subunit B: gatB (DDQ68_03395); aspartyl-tRNA(Asn)/glutamyl-tRNA(Gln) amidotransferase subunit C: DDQ68_10870.
* Glutaminyl-tRNA => L-Glutamyl-tRNA(Gln). Glutaminyl-tRNA + L-Glutamate + Orthophosphate + ADP <=> L-Glutamyl-tRNA(Gln) + L-Glutamine + ATP + H2O (R03905, EC 6.3.5.7). Catalysed by aspartyl-tRNA(Asn)/glutamyl-tRNA(Gln) amidotransferase subunit A: gatA; aspartyl-tRNA(Asn)/glutamyl-tRNA(Gln) amidotransferase subunit B: gatB; aspartyl-tRNA(Asn)/glutamyl-tRNA(Gln) amidotransferase subunit C: DDQ68_10870.
* Glycine => Glycyl-tRNA(Gly). ATP + Glycine + tRNA(Gly) <=> AMP + Diphosphate + Glycyl-tRNA(Gly) (R03654, EC 6.1.1.14). Catalysed by glycyl-tRNA synthetase: DDQ68_15365.
* L-Histidine => L-Histidyl-tRNA(His). ATP + L-Histidine + tRNA(His) <=> AMP + Diphosphate + L-Histidyl-tRNA(His) (R03655, EC 6.1.1.21). Catalysed by histidyl-tRNA synthetase: hisS (DDQ68_02345).
* L-Lysine => L-Lysyl-tRNA. ATP + L-Lysine + tRNA(Lys) <=> AMP + Diphosphate + L-Lysyl-tRNA (R03658, EC 6.1.1.6). Catalysed by lysyl-tRNA synthetase, class II: lysS (DDQ68_20860).
* L-Methionine => L-Methionyl-tRNA. ATP + L-Methionine + tRNA(Met) <=> AMP + Diphosphate + L-Methionyl-tRNA (R03659, EC 6.1.1.10). Catalysed by methionyl-tRNA synthetase: DDQ68_19780.
* L-Phenylalanine => L-Phenylalanyl-tRNA(Phe). ATP + L-Phenylalanine + tRNA(Phe) <=> AMP + Diphosphate + L-Phenylalanyl-tRNA(Phe) (R03660, EC 6.1.1.20). Catalysed by phenylalanyl-tRNA synthetase beta chain: DDQ68_19385.
* L-Proline => L-Prolyl-tRNA(Pro). ATP + L-Proline + tRNA(Pro) <=> AMP + Diphosphate + L-Prolyl-tRNA(Pro) (R03661, EC 6.1.1.15). Catalysed by prolyl-tRNA synthetase: DDQ68_14915.
* L-Threonine => L-Threonyl-tRNA(Thr). ATP + L-Threonine + tRNA(Thr) <=> AMP + Diphosphate + L-Threonyl-tRNA(Thr) (R03663, EC 6.1.1.3). Catalysed by threonyl-tRNA synthetase: DDQ68_06025.
* L-Tryptophan => L-Tryptophanyl-tRNA(Trp). ATP + L-Tryptophan + tRNA(Trp) <=> AMP + Diphosphate + L-Tryptophanyl-tRNA(Trp) (R03664, EC 6.1.1.2). Catalysed by tryptophanyl-tRNA synthetase: trpS (DDQ68_09210).
* L-Valine => L-Valyl-tRNA(Val). ATP + L-Valine + tRNA(Val) <=> AMP + Diphosphate + L-Valyl-tRNA(Val) (R03665, EC 6.1.1.9). Catalysed by valyl-tRNA synthetase: DDQ68_03640.

[Other genes on the map]
* DDQ68_12930: tRNA-Tyr [K14236]
